Histidine metabolism - Papaver somniferum (opium poppy)
KEGG pathway psom00340
Organism: Papaver somniferum (opium poppy) (Eukaryotes > Plants > Eudicots > Poppy family)
Genes are placed on KEGG's reference pathway by orthology. The organism may not use every step.
Class: Metabolism > Amino acid metabolism

Histidine biosynthesis, PRPP => histidine (module M00026, complete in this genome):
1. 5-Phospho-alpha-D-ribose 1-diphosphate <=> 1-(5-Phospho-D-ribosyl)-ATP. 1-(5-Phospho-D-ribosyl)-ATP + Diphosphate <=> ATP + 5-Phospho-alpha-D-ribose 1-diphosphate (R01071, EC 2.4.2.17). Catalysed by ATP phosphoribosyltransferase: 113287327, 113295332.
2. 1-(5-Phospho-D-ribosyl)-ATP => Phosphoribosyl-AMP. 1-(5-Phospho-D-ribosyl)-ATP + H2O <=> Phosphoribosyl-AMP + Diphosphate (R04035, EC 3.6.1.31). Catalysed by phosphoribosyl-AMP cyclohydrolase / phosphoribosyl-ATP pyrophosphohydrolase: 113271416, 113281309.
3. Phosphoribosyl-AMP => 5-(5-Phospho-D-ribosylaminoformimino)-1-(5-phosphoribosyl)-imidazole-4-carboxamide. Phosphoribosyl-AMP + H2O <=> 5-(5-Phospho-D-ribosylaminoformimino)-1-(5-phosphoribosyl)-imidazole-4-carboxamide (R04037, EC 3.5.4.19). Catalysed by phosphoribosyl-AMP cyclohydrolase / phosphoribosyl-ATP pyrophosphohydrolase: 113271416, 113281309.
4. 5-(5-Phospho-D-ribosylaminoformimino)-1-(5-phosphoribosyl)-imidazole-4-carboxamide <=> N-(5'-Phospho-D-1'-ribulosylformimino)-5-amino-1-(5''-phospho-D-ribosyl)-4-imidazolecarboxamide (R04640, EC 5.3.1.16). Catalysed by phosphoribosylformimino-5-aminoimidazole carboxamide ribotide isomerase: 113313433, 113322068.
5. N-(5'-Phospho-D-1'-ribulosylformimino)-5-amino-1-(5''-phospho-D-ribosyl)-4-imidazolecarboxamide => D-erythro-1-(Imidazol-4-yl)glycerol 3-phosphate. N-(5'-Phospho-D-1'-ribulosylformimino)-5-amino-1-(5''-phospho-D-ribosyl)-4-imidazolecarboxamide + L-Glutamine <=> D-erythro-1-(Imidazol-4-yl)glycerol 3-phosphate + 1-(5'-Phosphoribosyl)-5-amino-4-imidazolecarboxamide + L-Glutamate (R04558, EC 4.3.2.10). Catalysed by imidazole glycerol-phosphate synthase: 113318733, 113349985.
6. D-erythro-1-(Imidazol-4-yl)glycerol 3-phosphate => 3-(Imidazol-4-yl)-2-oxopropyl phosphate. D-erythro-1-(Imidazol-4-yl)glycerol 3-phosphate <=> 3-(Imidazol-4-yl)-2-oxopropyl phosphate + H2O (R03457, EC 4.2.1.19). Catalysed by imidazoleglycerol-phosphate dehydratase: 113317968, 113350088.
7. 3-(Imidazol-4-yl)-2-oxopropyl phosphate <=> L-Histidinol phosphate. L-Histidinol phosphate + 2-Oxoglutarate <=> 3-(Imidazol-4-yl)-2-oxopropyl phosphate + L-Glutamate (R03243, EC 2.6.1.9). Catalysed by histidinol-phosphate aminotransferase: 113283205, 113296976.
8. L-Histidinol phosphate => L-Histidinol. L-Histidinol phosphate + H2O <=> L-Histidinol + Orthophosphate (R03013, EC 3.1.3.15). Catalysed by inositol-phosphate phosphatase / L-galactose 1-phosphate phosphatase / histidinol-phosphatase: 113308035.
9. L-Histidinol => L-Histidinal. L-Histidinol + NAD+ <=> L-Histidinal + NADH + H+ (R03012, EC 1.1.1.23). Catalysed by histidinol dehydrogenase: 113312606, 113324145, 113358546.
10. L-Histidinal => L-Histidine. L-Histidinal + H2O + NAD+ <=> L-Histidine + NADH + H+ (R01163, EC 1.1.1.23). Catalysed by histidinol dehydrogenase: 113312606, 113324145, 113358546.

Further reactions:
L-Glutamate + L-Cysteine => gamma-L-Glutamyl-L-cysteine. ATP + L-Glutamate + L-Cysteine <=> ADP + Orthophosphate + gamma-L-Glutamyl-L-cysteine (R00894, EC 6.3.2.2). Catalysed by glutamate---cysteine ligase: 113283164, 113296928.
Imidazole-4-acetaldehyde => Imidazole-4-acetate. Imidazole-4-acetaldehyde + NAD+ + H2O <=> Imidazole-4-acetate + NADH + H+ (R04065, EC 1.2.1.3). Catalysed by aldehyde dehydrogenase (NAD+): 113276422, 113282497, 113289286, 113297914, 113313787, 113314097, 113315326, 113320634, 113328381, 113333532, 113335531, 113340968, 113346343, 113355794, 113356410; aldehyde dehydrogenase family 7 member A1: 113328159, 113337233.
Carnosine => beta-Alanyl-N(pi)-methyl-L-histidine. S-Adenosyl-L-methionine + Carnosine <=> S-Adenosyl-L-homocysteine + beta-Alanyl-N(pi)-methyl-L-histidine (R02144, EC 2.1.1.22). Catalysed by carnosine N-methyltransferase: 113287275, 113294720.

Compounds on the reference map, across all species:
L-Glutamate; 2-Oxoglutarate; L-Aspartate; L-Cysteine; 5-Phospho-alpha-D-ribose 1-diphosphate; L-Histidine; Carnosine; Histamine; N-Formimino-L-glutamate; gamma-L-Glutamyl-L-cysteine; Urocanate; L-Histidinol; N-Formyl-L-aspartate; N-Formyl-L-glutamate; L-Histidinol phosphate; N(pi)-Methyl-L-histidine; beta-Alanyl-N(pi)-methyl-L-histidine; 3-(Imidazol-4-yl)-2-oxopropyl phosphate; L-Histidinal; 1-(5-Phospho-D-ribosyl)-ATP; Phosphoribosyl-AMP; Imidazole-4-acetate; Imidazol-5-yl-pyruvate; N-Formimino-L-aspartate; 4-Imidazolone-5-propanoate; 1-(5-Phosphoribosyl)imidazole-4-acetate; D-erythro-1-(Imidazol-4-yl)glycerol 3-phosphate; 1-(5'-Phosphoribosyl)-5-amino-4-imidazolecarboxamide; 5-(5-Phospho-D-ribosylaminoformimino)-1-(5-phosphoribosyl)-imidazole-4-carboxamide; N-(5'-Phospho-D-1'-ribulosylformimino)-5-amino-1-(5''-phospho-D-ribosyl)-4-imidazolecarboxamide; N-Methylhistamine; Imidazole-4-acetaldehyde; (1-Ribosylimidazole)-4-acetate; 4-Imidazolone-5-acetate; 4-(beta-Acetylaminoethyl)imidazole; Hydantoin-5-propionate; Imidazole lactate; Ergothioneine; Thiourocanic acid; 4-Oxoglutaramate; Hercynine; Methylimidazole acetaldehyde; Methylimidazoleacetic acid; N-Carbamyl-L-glutamate; Isoglutamine; Formylisoglutamine; Dihydrourocanate; S-(Hercyn-2-yl)-L-cysteine S-oxide; gamma-L-Glutamyl-S-(hercyn-2-yl)-L-cysteine S-oxide

Modules complete in this genome:
Histidine biosynthesis, PRPP => histidine (M00026)

Related pathways:
Pentose phosphate pathway; Purine metabolism; Alanine, aspartate and glutamate metabolism
